FMN biosynthesis in Variimorphobacter saccharofermentans

Class: Cofactor biosynthesis. Proteins placed by automatic annotation (unreviewed entries).

Sub-pathway: FMN from riboflavin (ATP route)
Step 1 of 1: riboflavin kinase (EC 2.7.1.26); FAD synthase (EC 2.7.7.2). Genes: H0486_08355 (A0A839JZS5)
  riboflavin + ATP = FMN + ADP + H(+) [RHEA:14357]
  FMN + ATP + H(+) = FAD + diphosphate [RHEA:17237]
